Organism: Anopheles dirus. Proteins placed by automatic annotation (unreviewed entries).

Sub-pathway: protoheme from protoporphyrin-IX
Step 1 of 1: protoporphyrin ferrochelatase (EC 4.98.1.1). Genes: ADIR016060 (A0A2Y9D1F0)
  heme b + 2 H(+) = protoporphyrin IX + Fe(2+) [RHEA:22584]

Pathway: protoheme biosynthesis (porphyrin-containing compound metabolism) in Anopheles dirus.
